One subsystem of EMBL GEMs Nautella italica CECT 7645, a genome-scale metabolic model of Nautella italica CECT 7645: 39 reactions and 40 genes.
The model file names no subsystems; reactions are grouped by the subsystem or pathway that their identifiers have in BiGG, VMH, KEGG or MetaCyc, so a group may be only a fragment of its pathway.

- N2-Acetyl-L-ornithine + H2O → Acetate + Ornithine in the cytosol. Acetylornithine deacetylase (EC 3.5.1.16), encoded by WP_008560935.1.
- Carbamoyl phosphate + Ornithine ⇌ L-Citrulline + H+ + Phosphate in the cytosol. Ornithine carbamoyltransferase (EC 2.1.3.3), encoded by WP_008562418.1.
- L-Aspartate + ATP + L-Citrulline → AMP + N(omega)-(L-Arginino)succinate + H+ + Diphosphate in the cytosol. Argininosuccinate synthase (EC 6.3.4.5), encoded by KUV39_RS13225.
- N(omega)-(L-Arginino)succinate ⇌ L-Arginine + Fumarate in the cytosol. Argininosuccinate lyase (EC 4.3.2.1), encoded by WP_037302983.1.
- L-Arginine + Pyruvate ⇌ L-Alanine + 2-Oxoarginine in the cytosol. L Arginine pyruvate transaminase (EC 2.6.1.84), encoded by WP_037303179.1.
- H+ + 2-Oxoarginine → CO2 + 4-Guanidinobutanal in the cytosol. Oxoarginine decarboxylase (EC 4.1.1.75), encoded by WP_050687677.1.
- H2O + Nicotinamide adenine dinucleotide + 4-Guanidinobutanal → 2 H+ + Nicotinamide adenine dinucleotide - reduced + 4 Guanidinobutanoate in the cytosol. 4 Guanidinobutanoate (EC 1.2.1.54), encoded by WP_074964257.1.
- H2O + 4 Guanidinobutanoate → 4-Aminobutanoate + Urea in the cytosol. 4-Guanidinobutanoate amidinohydrolase (EC 3.5.3.7), encoded by WP_050687504.1.
- 4-Aminobutanoate + 2-Oxoglutarate → L-Glutamate + Succinic semialdehyde in the cytosol. 4-aminobutyrate transaminase (EC 2.6.1.19), encoded by WP_008563066.1.
- Acetyl-CoA + L-Glutamate → N-Acetyl-L-glutamate + Coenzyme A + H+ in the cytosol. N-acetylglutamate synthase (EC 2.3.1.1), encoded by WP_050687372.1.
- N-Acetyl-L-glutamate + ATP → N-Acetyl-L-glutamyl 5-phosphate + ADP in the cytosol. Acetylglutamate kinase (EC 2.7.2.8), encoded by argB.
- N-Acetyl-L-glutamate 5-semialdehyde + Nicotinamide adenine dinucleotide phosphate + Phosphate ⇌ N-Acetyl-L-glutamyl 5-phosphate + H+ + Nicotinamide adenine dinucleotide phosphate - reduced in the cytosol. N-acetyl-g-glutamyl-phosphate reductase (EC 1.2.1.38), no gene assigned.
- N2-Acetyl-L-ornithine + 2-Oxoglutarate ⇌ N-Acetyl-L-glutamate 5-semialdehyde + L-Glutamate in the cytosol. Acetylornithine transaminase (EC 2.6.1.11), encoded by WP_008563066.1.
- N-Acetyl-L-glutamate 5-semialdehyde + H2O → Acetate + L-Glutamate 5-semialdehyde in the cytosol. N-acetylornithine deacetylase, encoded by WP_008560935.1.
- L-Glutamate 5-semialdehyde → 1-Pyrroline-5-carboxylate + H+ + H2O in the cytosol. L-glutamate 5-semialdehyde dehydratase (spontaneous), spontaneous (no gene).
- 1-Pyrroline-5-carboxylate + 2 H2O + Nicotinamide adenine dinucleotide → L-Glutamate + H+ + Nicotinamide adenine dinucleotide - reduced in the cytosol. 1-pyrroline-5-carboxylate dehydrogenase (EC 1.5.1.12), encoded by WP_082204826.1.
- ATP + L-Glutamate → ADP + L-Glutamate 5-phosphate in the cytosol. Glutamate 5-kinase (EC 2.7.2.11), encoded by proB.
- L-Glutamate 5-phosphate + H+ + Nicotinamide adenine dinucleotide phosphate - reduced → L-Glutamate 5-semialdehyde + Nicotinamide adenine dinucleotide phosphate + Phosphate in the cytosol. Glutamate-5-semialdehyde dehydrogenase (EC 1.2.1.41), encoded by WP_008562223.1.
- L-Glutamate + 2-keto-4-methylthiobutyrate → 2-Oxoglutarate + L-Methionine in the cytosol. 2-keto-4-methylthiobutyrate transamination (EC 2.6.1.5, 2.6.1.57), encoded by KUV39_RS12635 or WP_008562206.1.
- 2-Oxoglutarate + Ornithine → L-Glutamate + L-Glutamate 5-semialdehyde in the cytosol. Ornithine transaminase (EC 2.6.1.13), encoded by WP_008563066.1.
- 2-Oxoglutarate + Putrescine → 4-Aminobutanal + L-Glutamate in the cytosol. Putrescine Transaminase (EC 2.6.1.82), no gene assigned.
- 4-Aminobutanal + H2O + Nicotinamide adenine dinucleotide → 4-Aminobutanoate + 2 H+ + Nicotinamide adenine dinucleotide - reduced in the cytosol. Aminobutyraldehyde dehydrogenase (EC 1.2.1.3), encoded by WP_008560050.1.
- 1-Pyrroline-5-carboxylate + 2 H+ + Nicotinamide adenine dinucleotide phosphate - reduced → Nicotinamide adenine dinucleotide phosphate + L-Proline in the cytosol. Pyrroline-5-carboxylate reductase (EC 1.5.1.2), encoded by WP_008560976.1.
- Flavin adenine dinucleotide oxidized + L-Proline → 1-Pyrroline-5-carboxylate + Flavin adenine dinucleotide reduced + H+ in the cytosol. Proline dehydrogenase (EC 1.5.99.8), encoded by WP_082204826.1.
- 1-Pyrroline-5-carboxylate + 2 H+ + Nicotinamide adenine dinucleotide - reduced → Nicotinamide adenine dinucleotide + L-Proline in the cytosol. Pyrroline-5-carboxylate reductase(nadh) (EC 1.5.99.8), encoded by WP_008560976.1.
- H+ + Nicotinamide adenine dinucleotide - reduced + Succinic semialdehyde ⇌ Gamma-hydroxybutyrate + Nicotinamide adenine dinucleotide in the cytosol. Gamma-hydroxybutyrate dehydrogenase (NADH) (EC 1.1.1.61), no gene assigned.
- H2O + Nicotinamide adenine dinucleotide + Succinic semialdehyde → 2 H+ + Nicotinamide adenine dinucleotide - reduced + Succinate in the cytosol. Succinate-semialdehyde dehydrogenase (NAD) (EC 1.2.1.24), encoded by WP_008561440.1 or WP_050687039.1 or WP_050687430.1 or WP_050687738.1.
- H2O + Nicotinamide adenine dinucleotide phosphate + Succinic semialdehyde → 2 H+ + Nicotinamide adenine dinucleotide phosphate - reduced + Succinate in the cytosol. Succinate-semialdehyde dehydrogenase (NADP) (EC 1.2.1.79), encoded by WP_008561137.1 or WP_008561440.1 or WP_050687039.1 or WP_050687430.1 or WP_050687738.1.
- Ornithine → Ammonium + L-Proline in the cytosol. Ornithine cyclodeaminase (EC 4.3.1.12), encoded by KUV39_RS03560 or WP_008563488.1 or WP_050686729.1.
- H+ + Ornithine → CO2 + Putrescine in the cytosol. Ornithine Decarboxylase (EC 4.1.1.17), encoded by WP_037302568.1 or WP_037302873.1.
- S-Adenosylmethioninamine + Putrescine → 5-Methylthioadenosine + H+ + Spermidine in the cytosol. Spermidine synthase (EC 2.5.1.16), encoded by WP_008560412.1 or WP_008561325.1.
- 5-Methylthioadenosine + Phosphate → Adenine + 5-Methylthio-5-deoxy-D-ribose 1-phosphate in the cytosol. 5  methylthioadenosine phosphorylase (EC 2.4.2.28), encoded by KUV39_RS06485.
- 5-Methylthio-5-deoxy-D-ribose 1-phosphate ⇌ 5-Methylthio-5-deoxy-D-ribulose 1-phosphate in the cytosol. 5-methylthioribose-1-phosphate isomerase (EC 5.3.1.23), encoded by WP_008558751.1.
- 5-Methylthio-5-deoxy-D-ribulose 1-phosphate → H2O + 2,3-diketo-5-methylthio-1-phosphopentane in the cytosol. 5-Methylthio-5-deoxy-D-ribulose 1-phosphate dehydratase (EC 4.2.1.109), no gene assigned.
- 3 H2O + 2 Nicotinamide adenine dinucleotide + 2,3-diketo-5-methylthio-1-phosphopentane → Formate + 4 H+ + 2 Nicotinamide adenine dinucleotide - reduced + Phosphate + 2-keto-4-methylthiobutyrate in the cytosol. 2,3-diketo-5-methylthio-1-phosphopentane degradation reaction, no gene assigned.
- S-Adenosyl-L-methionine + H+ → S-Adenosylmethioninamine + CO2 in the cytosol. Adenosylmethionine decarboxylase (EC 4.1.1.50), encoded by speD.
- Agmatine + H2O → Putrescine + Urea in the cytosol. Agmatinase (EC 3.5.3.11), encoded by speB or WP_082204838.1.
- H2O + L-Prolinylglycine → Glycine + L-Proline in the cytosol. Aminopeptidase (pro-gly), encoded by WP_008559382.1 or WP_008562224.1 or WP_050686746.1.
- 2 ATP + L-Glutamine + H2O + Bicarbonate → 2 ADP + Carbamoyl phosphate + L-Glutamate + 2 H+ + Phosphate in the cytosol. Carbamoyl-phosphate synthase (glutamine-hydrolysing) (EC 6.3.5.5), encoded by WP_008561117.1 or WP_050687255.1 or (WP_008561117.1 and WP_050687255.1).

Subsystem: Arginine and proline metabolism